UMP biosynthesis via salvage pathway in Bacteroides faecichinchillae

Class: Pyrimidine metabolism. Proteins placed by automatic annotation (unreviewed entries).

Sub-pathway: UMP from uridine
Step 1 of 1: uridine/cytidine kinase (EC 2.7.1.48). Genes: udk (SAMN05444349_1345, A0A1M5EBT1)
  cytidine + ATP = CMP + ADP + H(+) [RHEA:24674]
  uridine + ATP = UMP + ADP + H(+) [RHEA:16825]
